Gut microbiome atlas model msp_0558: D-Alanine metabolism
Organism: unclassified Blautia (metagenomic species pangenome msp_0558)
4 reactions.
The model file names no subsystems; reactions are grouped by the subsystem or pathway that their identifiers have in BiGG, VMH, KEGG or MetaCyc, so a group may be only a fragment of its pathway.

reaction | equation | compartment | EC | gene rule | PMID
L-Alanine racemase | L-Alanine ⇌ D-Alanine | cytosol | 5.1.1.1 | - | -
D-Alanine:2-oxoglutarate aminotransferase | 2-Oxoglutarate + D-Alanine ⇌ Pyruvate + D-Glutamate | cytosol | 2.6.1.21 | - | -
D-AlanineD-Alanine ligase (ADP-forming) | ATP + 2 D-Alanine → ADP + Phosphate + H+ + Ala-Ala | cytosol | 6.3.2.4 | - | -
D-Alanine:poly(ribitol phosphate) ligase (AMP-forming) | ATP + D-Alanine + (Ribitol phosphate)n ⇌ PPi + AMP + O-D-Alanyl-poly(ribitol phosphate) | cytosol | 6.1.1.13 | - | -